Clusters of the STRING functional association network
Organism: Malus domestica

Actin/actin-like conserved site, and Phosphatidylinositol signaling system: DVH24_027755, DVH24_037096, DVH24_025362, DVH24_042674, DVH24_040690, DVH24_032840, DVH24_013100, DVH24_035170, DVH24_031921, DVH24_024140, DVH24_035907, DVH24_035905, DVH24_030274, DVH24_038671, CaM, eF-1alpha
Phosphatidylinositol signaling system, and Actin/actin-like conserved site: DVH24_037096, DVH24_025362, DVH24_042674, DVH24_040690, DVH24_032840, DVH24_013100, DVH24_035170, DVH24_031921, DVH24_024140, DVH24_035907, DVH24_035905
EF-hand domain, and Phosphatidylinositol signaling system: DVH24_037096, DVH24_025362, DVH24_042674, DVH24_035907, DVH24_035905
Mixed, incl. Detection of calcium ion, and Plastid-lipid-associated protein: DVH24_027032, DVH24_014113, DVH24_008157, DVH24_035633, DVH24_002898, DVH24_003790
Transcription export complex 2, and Calcium-binding protein KIC/PBP1/KRP1: DVH24_025598, DVH24_029438, DVH24_030058, DVH24_042742, DVH24_041469, DVH24_041470, DVH24_017099, DVH24_031794, DVH24_011622, DVH24_018101, DVH24_006382, DVH24_023387
SAC3/GANP family, and Csn12 family: DVH24_030058, DVH24_041469, DVH24_041470, DVH24_017099, DVH24_018101
Mixed, incl. Cortical actin cytoskeleton, and Myosin: DVH24_028365, DVH24_028367, DVH24_007715, DVH24_007521, DVH24_012313, DVH24_018676, DVH24_012956, DVH24_012769, DVH24_039394, DVH24_040355, DVH24_039825, DVH24_023765, DVH24_036801, DVH24_004687, DVH24_003629, DVH24_028688, DVH24_028834, DVH24_000119, DVH24_031785, DVH24_000194, DVH24_034693, DVH24_020409, DVH24_033576, DVH24_013594, DVH24_020124, DVH24_020887, DVH24_013593, DVH24_007735, DVH24_010140, DVH24_008905, DVH24_035850, DVH24_010478, DVH24_001133, DVH24_000675, DVH24_002884, DVH24_026654, DVH24_038560, DVH24_038561, DVH24_038819, DVH24_038557, DVH24_006370, DVH24_017917, DVH24_022443, DVH24_017534
Mixed, incl. Cortical actin cytoskeleton, and Myosin: DVH24_028367, DVH24_007715, DVH24_007521, DVH24_018676, DVH24_012956, DVH24_012769, DVH24_039394, DVH24_040355, DVH24_039825, DVH24_023765, DVH24_036801, DVH24_004687, DVH24_003629, DVH24_028688, DVH24_028834, DVH24_031785, DVH24_000194, DVH24_034693, DVH24_020409, DVH24_033576, DVH24_020124, DVH24_007735, DVH24_010140, DVH24_008905, DVH24_035850, DVH24_010478, DVH24_000675, DVH24_026654, DVH24_038561, DVH24_038819, DVH24_038557, DVH24_006370, DVH24_017917, DVH24_022443, DVH24_017534
Mixed, incl. Cortical actin cytoskeleton, and Myosin: DVH24_028367, DVH24_007715, DVH24_007521, DVH24_018676, DVH24_012956, DVH24_012769, DVH24_039394, DVH24_040355, DVH24_039825, DVH24_023765, DVH24_036801, DVH24_004687, DVH24_003629, DVH24_028688, DVH24_028834, DVH24_031785, DVH24_034693, DVH24_020409, DVH24_033576, DVH24_020124, DVH24_007735, DVH24_010140, DVH24_008905, DVH24_010478, DVH24_000675, DVH24_038819, DVH24_017917, DVH24_022443, DVH24_017534
Mixed, incl. Myosin, and Chromatin SPT2: DVH24_028367, DVH24_007715, DVH24_018676, DVH24_012956, DVH24_012769, DVH24_039394, DVH24_040355, DVH24_039825, DVH24_036801, DVH24_003629, DVH24_028688, DVH24_028834, DVH24_031785, DVH24_034693, DVH24_020409, DVH24_033576, DVH24_020124, DVH24_010140, DVH24_010478, DVH24_000675, DVH24_017917, DVH24_022443
Mixed, incl. Myosin, and Chromatin SPT2: DVH24_028367, DVH24_007715, DVH24_018676, DVH24_012956, DVH24_040355, DVH24_036801, DVH24_003629, DVH24_028688, DVH24_028834, DVH24_031785, DVH24_033576, DVH24_020124, DVH24_010140, DVH24_010478, DVH24_017917, DVH24_022443
Chromatin SPT2, and Myosin: DVH24_012956, DVH24_036801, DVH24_028834, DVH24_033576, DVH24_010140, DVH24_022443
Negative regulation of DNA methylation, and SAD/SRA domain: DVH24_012313, DVH24_000119, DVH24_013594, DVH24_001133, DVH24_002884
RHO GTPases Activate WASPs and WAVEs, and SH3 domain binding: DVH24_027819, DVH24_037442, DVH24_033734, DVH24_007277, DVH24_018608, DVH24_018698, DVH24_029249, DVH24_016457, DVH24_019456, DVH24_040117, DVH24_001924, DVH24_001992, DVH24_001991, DVH24_040951, DVH24_034920, DVH24_036281, DVH24_036865, DVH24_041824, DVH24_041827, DVH24_041833, DVH24_041830, DVH24_021990, DVH24_022078, DVH24_021996, DVH24_032716, DVH24_031581, DVH24_013945, DVH24_023943, DVH24_013949, DVH24_014178, DVH24_016128, DVH24_008201, DVH24_008966, DVH24_011035, DVH24_030641, DVH24_026779, DVH24_038129, DVH24_017713, DVH24_025905, DVH24_009810, DVH24_005244, DVH24_014512, DVH24_017895
RHO GTPases Activate WASPs and WAVEs, and SH3 domain binding: DVH24_027819, DVH24_037442, DVH24_033734, DVH24_018608, DVH24_018698, DVH24_029249, DVH24_016457, DVH24_019456, DVH24_040117, DVH24_001924, DVH24_001992, DVH24_001991, DVH24_040951, DVH24_034920, DVH24_036281, DVH24_036865, DVH24_041833, DVH24_021990, DVH24_022078, DVH24_021996, DVH24_032716, DVH24_031581, DVH24_013945, DVH24_023943, DVH24_013949, DVH24_014178, DVH24_016128, DVH24_008201, DVH24_011035, DVH24_030641, DVH24_026779, DVH24_038129, DVH24_017713, DVH24_025905, DVH24_009810, DVH24_005244, DVH24_014512, DVH24_017895
RHO GTPases Activate WASPs and WAVEs, and SH3 domain binding: DVH24_027819, DVH24_037442, DVH24_033734, DVH24_018608, DVH24_018698, DVH24_029249, DVH24_016457, DVH24_019456, DVH24_001924, DVH24_001992, DVH24_001991, DVH24_040951, DVH24_034920, DVH24_036281, DVH24_036865, DVH24_021990, DVH24_022078, DVH24_021996, DVH24_032716, DVH24_031581, DVH24_013945, DVH24_023943, DVH24_013949, DVH24_014178, DVH24_011035, DVH24_030641, DVH24_038129, DVH24_017713, DVH24_025905, DVH24_009810, DVH24_005244, DVH24_014512, DVH24_017895
RHO GTPases Activate WASPs and WAVEs, and Actin filament polymerization: DVH24_027819, DVH24_037442, DVH24_033734, DVH24_018608, DVH24_029249, DVH24_016457, DVH24_001924, DVH24_001992, DVH24_040951, DVH24_034920, DVH24_036281, DVH24_036865, DVH24_021990, DVH24_022078, DVH24_021996, DVH24_032716, DVH24_031581, DVH24_013945, DVH24_023943, DVH24_013949, DVH24_011035, DVH24_030641, DVH24_038129, DVH24_017713, DVH24_025905, DVH24_009810, DVH24_005244, DVH24_014512
Arp2/3 complex-mediated actin nucleation: DVH24_027819, DVH24_037442, DVH24_033734, DVH24_018608, DVH24_016457, DVH24_001924, DVH24_040951, DVH24_036281, DVH24_021990, DVH24_021996, DVH24_032716, DVH24_031581, DVH24_013945, DVH24_023943, DVH24_013949, DVH24_038129, DVH24_017713, DVH24_025905, DVH24_005244
Arp2/3 complex-mediated actin nucleation: DVH24_027819, DVH24_037442, DVH24_033734, DVH24_040951, DVH24_021990, DVH24_021996, DVH24_032716, DVH24_023943, DVH24_013949, DVH24_038129, DVH24_017713, DVH24_025905, DVH24_005244
Arp2/3 protein complex: DVH24_021990, DVH24_032716, DVH24_023943, DVH24_017713, DVH24_025905
Arp2/3 complex-mediated actin nucleation: DVH24_027819, DVH24_037442, DVH24_040951, DVH24_021996, DVH24_005244
SCAR complex, and SH3 domain binding: DVH24_029249, DVH24_001992, DVH24_036865, DVH24_022078, DVH24_011035, DVH24_009810, DVH24_014512
Mixed, incl. Regulation of actin filament depolymerization, and Sema3A PAK dependent Axon repulsion: DVH24_027939, DVH24_028078, DVH24_025484, DVH24_012597, DVH24_019217, DVH24_019450, DVH24_023515, DVH24_036569, DVH24_003259, DVH24_037675, DVH24_037661, DVH24_000297, DVH24_028793, DVH24_034531, DVH24_037656, DVH24_032575, DVH24_006879, DVH24_024138, DVH24_009122, DVH24_010604, DVH24_010277, DVH24_037801, DVH24_015162, DVH24_038280, DVH24_038697, DVH24_014511
Mixed, incl. F-actin capping protein complex, and Positive regulation of protein depolymerization: DVH24_027939, DVH24_028078, DVH24_025484, DVH24_012597, DVH24_019217, DVH24_023515, DVH24_036569, DVH24_037675, DVH24_037661, DVH24_037656, DVH24_032575, DVH24_009122, DVH24_010277, DVH24_037801, DVH24_015162, DVH24_038280, DVH24_038697, DVH24_014511
F-actin capping protein complex, and Positive regulation of protein depolymerization: DVH24_012597, DVH24_019217, DVH24_036569, DVH24_037675, DVH24_037661, DVH24_037656, DVH24_032575, DVH24_009122, DVH24_037801, DVH24_015162, DVH24_014511
Actin capping: DVH24_036569, DVH24_037675, DVH24_037661, DVH24_009122, DVH24_037801, DVH24_015162
Sema3A PAK dependent Axon repulsion, and Profilin conserved site: DVH24_019450, DVH24_000297, DVH24_028793, DVH24_034531, DVH24_006879, DVH24_024138, DVH24_010604
Profilin, and Sema3A PAK dependent Axon repulsion: DVH24_012391, DVH24_029386, DVH24_005705, DVH24_000189, DVH24_014275, DVH24_020806, DVH24_024093, DVH24_021697, DVH24_018041, DVH24_014606, DVH24_023098
Profilin, and KIN17-like protein: DVH24_029386, DVH24_005705, DVH24_018041, DVH24_014606, DVH24_023098
cAMP-mediated signaling, and Phenotypic switching: DVH24_042339, DVH24_034524, DVH24_023890, DVH24_021483, DVH24_003058, DVH24_026822, DVH24_017613, DVH24_005293
Mixed, incl. Small GTPase mediated signal transduction, and Formin-like family, plant: DVH24_028077, DVH24_030924, DVH24_007080, DVH24_037191, DVH24_007527, DVH24_018920, DVH24_029589, DVH24_028941, DVH24_030156, DVH24_039569, DVH24_001706, DVH24_039911, DVH24_002316, DVH24_040787, DVH24_004442, DVH24_040351, DVH24_002179, DVH24_005082, DVH24_003482, DVH24_003522, DVH24_027129, DVH24_032972, DVH24_026944, DVH24_027104, DVH24_014382, DVH24_016893, DVH24_017219, DVH24_030252, DVH24_032965, DVH24_028750, DVH24_021896, DVH24_031682, DVH24_032294, DVH24_032429, DVH24_020098, DVH24_024202, DVH24_016174, DVH24_013898, DVH24_024757, DVH24_010563, DVH24_008755, DVH24_009978, DVH24_011390, DVH24_021701, DVH24_011790, DVH24_010898, DVH24_011526, DVH24_002587, DVH24_000879, DVH24_002836, DVH24_017581, DVH24_025865, DVH24_018460, DVH24_018309, DVH24_006702, DVH24_005441, DVH24_017947, DVH24_023299, DVH24_005446, DVH24_016863
Mixed, incl. Small GTPase mediated signal transduction, and Formin-like family, plant: DVH24_028077, DVH24_030924, DVH24_007080, DVH24_037191, DVH24_007527, DVH24_018920, DVH24_029589, DVH24_030156, DVH24_039569, DVH24_001706, DVH24_039911, DVH24_002316, DVH24_040787, DVH24_004442, DVH24_040351, DVH24_002179, DVH24_005082, DVH24_003522, DVH24_027129, DVH24_032972, DVH24_026944, DVH24_014382, DVH24_016893, DVH24_017219, DVH24_030252, DVH24_032965, DVH24_028750, DVH24_021896, DVH24_031682, DVH24_032294, DVH24_020098, DVH24_024202, DVH24_016174, DVH24_013898, DVH24_024757, DVH24_010563, DVH24_008755, DVH24_009978, DVH24_021701, DVH24_011790, DVH24_010898, DVH24_011526, DVH24_002587, DVH24_000879, DVH24_002836, DVH24_017581, DVH24_025865, DVH24_018460, DVH24_018309, DVH24_006702, DVH24_005441, DVH24_017947, DVH24_023299, DVH24_005446, DVH24_016863
Mixed, incl. Small GTPase mediated signal transduction, and Rab subfamily of small GTPases: DVH24_028077, DVH24_030924, DVH24_037191, DVH24_007527, DVH24_018920, DVH24_029589, DVH24_039569, DVH24_001706, DVH24_039911, DVH24_002316, DVH24_004442, DVH24_040351, DVH24_002179, DVH24_005082, DVH24_003522, DVH24_027129, DVH24_032972, DVH24_026944, DVH24_014382, DVH24_016893, DVH24_017219, DVH24_030252, DVH24_032965, DVH24_028750, DVH24_021896, DVH24_031682, DVH24_020098, DVH24_024202, DVH24_016174, DVH24_013898, DVH24_024757, DVH24_010563, DVH24_008755, DVH24_009978, DVH24_021701, DVH24_011790, DVH24_010898, DVH24_011526, DVH24_002587, DVH24_000879, DVH24_002836, DVH24_017581, DVH24_025865, DVH24_018460, DVH24_018309, DVH24_006702, DVH24_005441, DVH24_017947, DVH24_023299, DVH24_005446
Small GTPase mediated signal transduction, and LSD1-like: DVH24_028077, DVH24_037191, DVH24_007527, DVH24_018920, DVH24_039569, DVH24_004442, DVH24_040351, DVH24_002179, DVH24_027129, DVH24_032972, DVH24_026944, DVH24_016893, DVH24_017219, DVH24_030252, DVH24_032965, DVH24_028750, DVH24_021896, DVH24_031682, DVH24_020098, DVH24_013898, DVH24_024757, DVH24_010563, DVH24_008755, DVH24_009978, DVH24_011790, DVH24_010898, DVH24_011526, DVH24_000879, DVH24_002836, DVH24_025865, DVH24_018460, DVH24_006702, DVH24_005441, DVH24_017947
Small GTPase mediated signal transduction, and LSD1-like: DVH24_028077, DVH24_037191, DVH24_007527, DVH24_018920, DVH24_039569, DVH24_004442, DVH24_040351, DVH24_002179, DVH24_032972, DVH24_026944, DVH24_017219, DVH24_030252, DVH24_032965, DVH24_021896, DVH24_020098, DVH24_013898, DVH24_024757, DVH24_010563, DVH24_008755, DVH24_009978, DVH24_011790, DVH24_010898, DVH24_011526, DVH24_000879, DVH24_002836, DVH24_025865, DVH24_018460, DVH24_005441, DVH24_017947
Small GTPase mediated signal transduction, and LSD1-like: DVH24_028077, DVH24_037191, DVH24_018920, DVH24_039569, DVH24_004442, DVH24_040351, DVH24_032972, DVH24_017219, DVH24_030252, DVH24_021896, DVH24_020098, DVH24_013898, DVH24_024757, DVH24_010563, DVH24_008755, DVH24_011790, DVH24_010898, DVH24_011526, DVH24_000879, DVH24_002836, DVH24_025865, DVH24_018460, DVH24_017947
Mixed, incl. Establishment or maintenance of cell polarity, and DOCKER domain: DVH24_037191, DVH24_018920, DVH24_039569, DVH24_004442, DVH24_040351, DVH24_017219, DVH24_030252, DVH24_021896, DVH24_020098, DVH24_013898, DVH24_024757, DVH24_010563, DVH24_008755, DVH24_010898, DVH24_011526, DVH24_002836, DVH24_017947
Mixed, incl. Small GTPase Rho, and DOCKER domain: DVH24_037191, DVH24_018920, DVH24_039569, DVH24_017219, DVH24_030252, DVH24_021896, DVH24_020098, DVH24_013898, DVH24_010898, DVH24_011526, DVH24_002836, DVH24_017947
Small GTPase Rho, and LSD1-like: DVH24_037191, DVH24_013898, DVH24_011526, DVH24_002836, DVH24_017947
Rho protein signal transduction, and Regulation of endocytosis: DVH24_027129, DVH24_016893, DVH24_028750, DVH24_031682, DVH24_006702
